L-phenylalanine biosynthesis in Tolypocladium capitatum

Class: Amino-acid biosynthesis. Proteins placed by automatic annotation (unreviewed entries).

Sub-pathway: phenylpyruvate from prephenate
Step 1 of 1: prephenate dehydratase (EC 4.2.1.51). Genes: TCAP_06598 (A0A2K3Q7F7)
  prephenate + H(+) = 3-phenylpyruvate + CO2 + H2O [RHEA:21648]
